Pathway: Sphingolipid metabolism - Drosophila hydei
KEGG pathway dhe00600
Organism: Drosophila hydei (Eukaryotes > Animals > Insects > Diptera)
Derived from the reference map by orthology, which does not show that the pathway is active here.
Class: Metabolism > Lipid metabolism

[Sphingosine biosynthesis (module M00099, complete in this genome)]
Step 1: Palmitoyl-CoA => 3-Dehydrosphinganine. Palmitoyl-CoA + L-Serine <=> 3-Dehydrosphinganine + CoA + CO2 (R01281, EC 2.3.1.50). Catalysed by serine palmitoyltransferase: Spt-I (111597057), lace (111601134).
Step 2: 3-Dehydrosphinganine => Sphinganine. Sphinganine + NADP+ <=> 3-Dehydrosphinganine + NADPH + H+ (R02978, EC 1.1.1.102). Catalysed by 3-dehydrosphinganine reductase: Kdsr (111602751).
Step 3: Sphinganine => Dihydroceramide. Acyl-CoA + Sphinganine <=> CoA + Dihydroceramide (R06517, EC 2.3.1.291). Catalysed by sphingoid base N-palmitoyltransferase: 111598102.
Step 4: Dihydroceramide => N-Acylsphingosine. Dihydroceramide + 2 Ferrocytochrome b5 + Oxygen + 2 H+ <=> N-Acylsphingosine + 2 Ferricytochrome b5 + 2 H2O (R06519, EC 1.14.19.17). Catalysed by sphingolipid 4-desaturase/C4-monooxygenase: ifc (111602344).
Step 5: N-Acylsphingosine => Sphingosine. N-Acylsphingosine + H2O <=> Fatty acid + Sphingosine (R01494, EC 3.5.1.23). Catalysed by alkaline ceramidase: bwa (111600352); neutral ceramidase: CDase (111592492).

[Further reactions]
* Dihydroceramide => Sphinganine. Dihydroceramide + H2O <=> Fatty acid + Sphinganine (R06518, EC 3.5.1.23). Catalysed by neutral ceramidase: CDase.
* Sphinganine 1-phosphate => Sphinganine. Sphinganine 1-phosphate + H2O <=> Sphinganine + Orthophosphate (R06520, EC 3.1.3.4). Catalysed by phospholipid phosphatase: 111597543, 111597612, 111597613, 111597614, 111597615, 111599923, 111599924.
* Phytoceramide => Phytosphingosine. Phytoceramide + H2O <=> Fatty acid + Phytosphingosine (R06528, EC 3.5.1.23). Catalysed by neutral ceramidase: CDase.
* N-Acylsphingosine => Ceramide 1-phosphate. ATP + N-Acylsphingosine <=> ADP + Ceramide 1-phosphate (R01495, EC 2.7.1.138). Catalysed by ceramide kinase: 111604930.
* Ceramide 1-phosphate => N-Acylsphingosine. Ceramide 1-phosphate + H2O <=> N-Acylsphingosine + Orthophosphate (R06522, EC 3.1.3.4). Catalysed by phospholipid phosphatase: 111597543, 111597612, 111597613, 111597614, 111597615, 111599923, 111599924.
* N-Acylsphingosine => Ceramide phosphoethanolamine. CDP-ethanolamine + N-Acylsphingosine <=> CMP + Ceramide phosphoethanolamine (R01503, EC 2.7.8.48). Catalysed by ceramide phosphoethanolamine synthase: Cpes (111600017).
* Sphingomyelin => N-Acylsphingosine. Sphingomyelin + H2O <=> N-Acylsphingosine + Choline phosphate (R02541, EC 3.1.4.12). Catalysed by sphingomyelin phosphodiesterase: 111592465, 111592476, 111599717; sphingomyelin phosphodiesterase 2: nSMase (111599282); sphingomyelin phosphodiesterase 4: 111598896.
* N-Acylsphingosine => Ceramide phosphoethanolamine. Phosphatidylethanolamine + N-Acylsphingosine <=> Ceramide phosphoethanolamine + 1,2-Diacyl-sn-glycerol (R13541, EC 2.7.8.48). Catalysed by ceramide phosphoethanolamine synthase / phosphatidylethanolamine phospholipase C: SMSr (111602892).
* Sphingosine => N-Acylsphingosine. Acyl-CoA + Sphingosine <=> CoA + N-Acylsphingosine (R01496, EC 2.3.1.291). Catalysed by sphingoid base N-palmitoyltransferase: 111598102.
* Sphingosine 1-phosphate => Sphingosine. Sphingosine 1-phosphate + H2O <=> Sphingosine + Orthophosphate (R06521, EC 3.1.3.4). Catalysed by phospholipid phosphatase: 111597543, 111597612, 111597613, 111597614, 111597615, 111599923, 111599924.

[Modules complete in this genome]
* Sphingosine biosynthesis (M00099)
* Sphingosine degradation (M00100)
* Ceramide biosynthesis (M00094)
